Gut microbiome atlas model msp_1238: Starch and sucrose metabolism
Organism: unclassified Oscillibacter (metagenomic species pangenome msp_1238)
7 reactions.
The model file names no subsystems; reactions are grouped by the subsystem or pathway that their identifiers have in BiGG, VMH, KEGG or MetaCyc, so a group may be only a fragment of its pathway.

1. 1,4-alpha-D-Glucan:orthophosphate alpha-D-glucosyltransferase, EC 2.4.1.1
   Phosphate + H+ + Starch ⇌ Glucose-1-phosphate + Amylose  (cytosol)

2. ATP:alpha-D-glucose-1-phosphate adenyltransferase, EC 2.7.7.27
   ATP + Glucose-1-phosphate ⇌ PPi + ADPglucose  (cytosol)

3. 1,4-alpha-D-Glucan maltohydrolase, EC 3.2.1.2
   Starch → 4 D-Glucose + Maltose  (cytosol)

4. Amylomaltase (maltotriose), EC 2.4.1.25
   Maltose + Amylotriose ⇌ D-Glucose + Maltotetraose  (cytosol)

5. Amylomaltase (maltotetraose), EC 2.4.1.25
   Maltose + Maltotetraose ⇌ D-Glucose + Maltopentaose  (cytosol)

6. Amylomaltase (maltopentaose), EC 2.4.1.25
   Maltose + Maltopentaose ⇌ D-Glucose + Maltohexaose  (cytosol)

7. alpha-D-Glucoside glucohydrolase, EC 3.2.1.20
   H2O + Maltose → 2 D-Glucose  (cytosol)